EMBL GEMs Sporolactobacillus nakayamae ATCC 700379: Pentose phosphate pathway
Organism: Sporolactobacillus nakayamae ATCC 700379
10 reactions and 11 genes.
The model file names no subsystems; reactions are grouped by the subsystem or pathway that their identifiers have in BiGG, VMH, KEGG or MetaCyc, so a group may be only a fragment of its pathway.

reaction | equation | compartment | EC | gene rule | PMID
Glucose 6-phosphate dehydrogenase | D-Glucose 6-phosphate + NADP+ <-> 6-phospho-D-glucono-1,5-lactone + H+ + NADPH | cytosol | 1.1.1.49 | WP_093669337.1 | -
6-phosphogluconolactonase | 6-phospho-D-glucono-1,5-lactone + H2O -> 6-Phospho-D-gluconate + H+ | cytosol | 3.1.1.31 | WP_093670694.1 | -
6-phosphogluconate dehydratase | 6-Phospho-D-gluconate -> 2-Dehydro-3-deoxy-D-gluconate 6-phosphate + H2O | cytosol | 4.2.1.12 | - | -
2-dehydro-3-deoxy-phosphogluconate aldolase | 2-Dehydro-3-deoxy-D-gluconate 6-phosphate -> Glyceraldehyde 3-phosphate + Pyruvate | cytosol | 4.1.2.55 | WP_093674039.1 | -
Transketolase | Alpha-D-Ribose 5-phosphate + D-Xylulose 5-phosphate <-> Glyceraldehyde 3-phosphate + Sedoheptulose 7-phosphate | cytosol | 2.2.1.1 | WP_093669999.1 | -
Transketolase | D-Erythrose 4-phosphate + D-Xylulose 5-phosphate <-> D-Fructose 6-phosphate + Glyceraldehyde 3-phosphate | cytosol | 2.2.1.1 | WP_093669999.1 | -
Phosphogluconate dehydrogenase | 6-Phospho-D-gluconate + NADP+ -> CO2 + NADPH + D-Ribulose 5-phosphate | cytosol | 1.1.1.44 | WP_093669369.1 | -
Ribulose 5-phosphate 3-epimerase | D-Ribulose 5-phosphate <-> D-Xylulose 5-phosphate | cytosol | 5.1.3.1 | WP_093672638.1 or WP_093673787.1 or WP_093674386.1 | -
Ribose-5-phosphate isomerase | Alpha-D-Ribose 5-phosphate <-> D-Ribulose 5-phosphate | cytosol | 5.3.1.6 | WP_093670626.1 or WP_093673045.1 | -
Glucose 6 phosphate isomerase | D-Glucose 6-phosphate <-> Beta D glucose 6 phosphate | cytosol | 5.3.1.9 | WP_093674811.1 | -